AGE-RAGE signaling pathway in diabetic complications - Arvicola amphibius (Eurasian water vole)
KEGG pathway aamp04933
Organism: Arvicola amphibius (Eurasian water vole) (Eukaryotes > Animals > Mammals > Rodents)
Genes are placed on KEGG's reference pathway by orthology. The organism may not use every step.
Class: Human Diseases > Endocrine and metabolic disease

Advanced glycation end products (AGEs) are a complex group of compounds produced through the non-enzymatic glycation and oxidation of proteins, lipids and nucleic acids, primarily due to aging and under certain pathologic condition such as huperglycemia. Some of the best chemically characterized AGEs include N-epsilon-carboxy-methyl-lysine (CML), N-epsilon-carboxy-ethyl-lysine (CEL), and Imidazolone. The major receptor for AGEs, known as receptor for advanced glycation end products (RAGE or AGER), belongs to the immunoglobulin superfamily and has been described as a pattern recognition receptor. AGE/RAGE signaling elicits activation of multiple intracellular signal pathways involving NADPH oxidase, protein kinase C, and MAPKs, then resulting in NF-kappaB activity. NF-kappa B promotes the expression of pro-inflammatory cytokines such as IL-1, IL-6 and TNF-alpha and a variety of atherosclerosis-related genes, including VCAM-1, tissue factor, VEGF, and RAGE. In addition, JAK-STAT-mediated and PI3K-Akt-dependent pathways are induced via RAGE, which in turn participate in cell proliferation and apoptosis respectively. Hypoxia-mediated induction of Egr-1 was also shown to require the AGE-RAGE interaction. The results of these signal transductions have been reported to be the possible mechanism that initates diabetic complications.

Interactions and regulation (reference wiring, genes placed by orthology)
Key: -> activation, -| inhibition, => induced expression, =| repressed expression, --- binding, -+- dissociation, ..> indirect effect, -/- lost interaction, ... state change.
Agt -> Agtr1/119817416 [AGTR1]
Agtr1/119817416 [AGTR1] -> Tgfb2/Tgfb3; Tgfb1 (indirect effect)
Tgfb1 -> Tgfbr2
Tgfb2/Tgfb3 -> Tgfbr2
Tgfbr1 phosphorylates Smad2/Smad3
Smad2/Smad3 -> Smad4
Calcium cation -> Prkca group (Prkca, Prkcb, Prkcd, Prkce, Prkcz)
Prkca group -> Mapk1/Mapk3; Mapk11 group (Mapk11, Mapk12, Mapk13, Mapk14); Mapk9/Mapk10/Mapk8 (phosphorylation, indirect effect)
Prkca group -> Nox1/Cybb/Nox4 (indirect effect)
Mapk11 group -> Jun; Rela/Nfkb1 (indirect effect)
Mapk11 group -> Smad2/Smad3 (phosphorylation, indirect effect)
Jun => Tgfb1; Ager; Vegfb group (Vegfb, Vegfc, Vegfd, 119822340 [VEGFA], 119822341 [VEGFA]); 119812596 [CCL2]/119812726 [CCL2]; Serpine1; Sele; Vcam1; Icam1; Mmp2; Il1a/Il1b; Il6; Tnf; F3; Edn1; Thbd
Rela/Nfkb1 => Ager; Vegfb group; 119812596 [CCL2]/119812726 [CCL2]; Serpine1; Sele; Vcam1; Icam1; Mmp2; Il1a/Il1b; Il6; Tnf; F3; Edn1; Thbd
Mapk1/Mapk3 -> Jun; Rela/Nfkb1 (indirect effect)
Mapk1/Mapk3 -> Smad2/Smad3 (phosphorylation, indirect effect)
Mapk9/Mapk10/Mapk8 -> Jun; Rela/Nfkb1 (indirect effect)
[Protein]-N(epsilon)-(carboxymethyl)lysine/[Protein]-N(epsilon)-(carboxyethyl)lysine/[Protein]-pyrraline -> Ager
Ager -> Nox1/Cybb/Nox4; Diaph1
Ager -> Plcd4 group (Plcd4, Plcd1, Plcd3, Plcb2, Plcb1, Plcb4, Plcb3, Plcg1, Plcg2, Plce1); Pik3cd group (Pik3cd, Pik3cb, Pik3ca, Pik3r1, Pik3r2, 119817743 [PIK3R1_2_3]) (indirect effect)
Ager -> Jak2 (phosphorylation)
Plcd4 group -> Diacylglycerol; D-myo-Inositol 1,4,5-trisphosphate
Diacylglycerol -> Prkca group
Diaph1 -> Rac1 group (Rac1, Cdc42, 119814535 [RAC1], 119806427 [CDC42]) (indirect effect)
Rac1 group -> Mapk9/Mapk10/Mapk8; Mapk11 group (indirect effect)
Pik3cd group -> Akt1/Akt2/Akt3; Casp3 (indirect effect)
Akt1/Akt2/Akt3 -> Rela/Nfkb1 (indirect effect)
Jak2 -> Stat3; Stat1/Stat3; 119812127 [STAT5A]/119811038 [STAT5B] (phosphorylation)
Stat3 => Pim1; Nfatc1
Pim1 -> Nfatc1 (indirect effect)
119812127 [STAT5A]/119811038 [STAT5B] => Ccnd1
Stat1/Stat3 => Col1a2/Col1a1
Hras group (Hras, Kras, Nras, 119804230 [KRAS]) -> Mapk1/Mapk3; Mapk11 group (indirect effect)
N-Acylsphingosine -> Mapk9/Mapk10/Mapk8; Mapk11 group (indirect effect)
Mapk11 group -> Foxo1; Bax (indirect effect)
Mapk11 group -| Bcl2 (indirect effect)
Bax -> Casp3 (indirect effect)
Bcl2 -> Casp3 (indirect effect)
Mapk9/Mapk10/Mapk8 -> Foxo1; Bax (indirect effect)
Mapk9/Mapk10/Mapk8 -| Bcl2 (indirect effect)
Nos3 -> Mapk11 group; Mapk9/Mapk10/Mapk8 (indirect effect)
Ager -> Prkcb (indirect effect)
Prkcb -> Mapk9/Mapk10/Mapk8 (indirect effect)
Mapk9/Mapk10/Mapk8 -> Egr1 (indirect effect)

Genes
Tgfb2 (119827432): transforming growth factor beta-2 proprotein isoform X1 [K13376]
Tgfb3 (119819138): transforming growth factor beta-3 proprotein [K13377]
Tgfb1 (119821456): transforming growth factor beta-1 proprotein isoform X1 [K13375]
Tgfbr1 (119826264): TGF-beta receptor type-1 isoform X1 [K04674; EC 2.7.11.30]
Tgfbr2 (119810460): TGF-beta receptor type-2 isoform X1 [K04388; EC 2.7.11.30]
Smad2 (119814613): mothers against decapentaplegic homolog 2 [K04500]
Smad3 (119809845): mothers against decapentaplegic homolog 3 [K23605]
Smad4 (119814141): mothers against decapentaplegic homolog 4 [K04501]
Cdkn1b (119807071): cyclin-dependent kinase inhibitor 1B [K06624]
Fn1 (119820335): fibronectin isoform X1 [K05717]
Col1a2 (119807796): collagen alpha-2(I) chain [K06236]
Col1a1 (119811687): LOW QUALITY PROTEIN: collagen alpha-1(I) chain [K06236]
Col3a1 (119803905): collagen alpha-1(III) chain [K19720]
Col4a6 (119804378): LOW QUALITY PROTEIN: collagen alpha-6(IV) chain [K06237]
Col4a5 (119804832): collagen alpha-5(IV) chain isoform X1 [K06237]
Col4a1 (119812350): collagen alpha-1(IV) chain [K06237]
Col4a2 (119812512): collagen alpha-2(IV) chain [K06237]
Col4a4 (119820835): collagen alpha-4(IV) chain [K06237]
Col4a3 (119820836): LOW QUALITY PROTEIN: collagen alpha-3(IV) chain [K06237]
Agt (119801880): angiotensinogen isoform X1 [K09821]
119817416: angiotensin II receptor type 1 [K04166]
Agtr1 (119826658): type-1 angiotensin II receptor [K04166]
Ager (119822474): advanced glycosylation end product-specific receptor isoform X1 [K19722]
Nox1 (119805194): NADPH oxidase 1 [K08008]
Cybb (119805427): NADPH oxidase 2 [K21421; EC 1.-.-.-]
Nox4 (119802703): NADPH oxidase 4 [K21423; EC 1.6.3.-]
Plcd4 (119821454): 1-phosphatidylinositol 4,5-bisphosphate phosphodiesterase delta-4 isoform X1 [K05857; EC 3.1.4.11]
Plcd1 (119809518): 1-phosphatidylinositol 4,5-bisphosphate phosphodiesterase delta-1 isoform X1 [K05857; EC 3.1.4.11]
Plcd3 (119812535): 1-phosphatidylinositol 4,5-bisphosphate phosphodiesterase delta-3 isoform X1 [K05857; EC 3.1.4.11]
Plcb2 (119814344): 1-phosphatidylinositol 4,5-bisphosphate phosphodiesterase beta-2 isoform X1 [K05858; EC 3.1.4.11]
Plcb1 (119814366): 1-phosphatidylinositol 4,5-bisphosphate phosphodiesterase beta-1 isoform X1 [K05858; EC 3.1.4.11]
Plcb4 (119814933): 1-phosphatidylinositol 4,5-bisphosphate phosphodiesterase beta-4 [K05858; EC 3.1.4.11]
Plcb3 (119824882): 1-phosphatidylinositol 4,5-bisphosphate phosphodiesterase beta-3 [K05858; EC 3.1.4.11]
Plcg1 (119814207): 1-phosphatidylinositol 4,5-bisphosphate phosphodiesterase gamma-1 isoform X1 [K01116; EC 3.1.4.11]
Plcg2 (119801950): 1-phosphatidylinositol 4,5-bisphosphate phosphodiesterase gamma-2 [K05859; EC 3.1.4.11]
Plce1 (119809417): 1-phosphatidylinositol 4,5-bisphosphate phosphodiesterase epsilon-1 [K05860; EC 3.1.4.11]
Prkca (119812144): protein kinase C alpha type [K02677; EC 2.7.11.13]
Prkcb (119822917): protein kinase C beta type isoform X1 [K19662; EC 2.7.11.13]
Prkcd (119827346): protein kinase C delta type [K06068; EC 2.7.11.13]
Prkce (119807809): LOW QUALITY PROTEIN: protein kinase C epsilon type [K18050; EC 2.7.11.13]
Prkcz (119816609): protein kinase C zeta type [K18952; EC 2.7.11.13]
Mapk1 (119824680): mitogen-activated protein kinase 1 [K04371; EC 2.7.11.24]
Mapk3 (119813356): mitogen-activated protein kinase 3 [K04371; EC 2.7.11.24]
Jun (119816694): transcription factor AP-1 [K04448]
119822340: vascular endothelial growth factor A [K05448]
119822341: vascular endothelial growth factor A [K05448]
Vegfb (119801722): vascular endothelial growth factor B isoform X1 [K16858]
Vegfc (119812191): vascular endothelial growth factor C [K05449]
Vegfd (119805399): LOW QUALITY PROTEIN: vascular endothelial growth factor D [K05449]
119812596: C-C motif chemokine 2 [K14624]
119812726: C-C motif chemokine 2 [K14624]
Serpine1 (119825044): plasminogen activator inhibitor 1 [K03982]
Sele (119827656): E-selectin [K06494]
Vcam1 (119801321): vascular cell adhesion protein 1 [K06527]
Icam1 (119810539): intercellular adhesion molecule 1 [K06490]
Mmp2 (119802075): 72 kDa type IV collagenase isoform X1 [K01398; EC 3.4.24.24]
Il1a (119813991): interleukin-1 alpha [K04383]
Il1b (119814887): interleukin-1 beta [K04519]
Il6 (119808459): interleukin-6 [K05405]
Tnf (119822506): tumor necrosis factor [K03156]
F3 (119800966): tissue factor [K03901]
Edn1 (119816881): endothelin-1 [K16366]
Thbd (119814570): thrombomodulin [K03907]
Mapk11 (119822988): mitogen-activated protein kinase 11 [K04441; EC 2.7.11.24]
Mapk12 (119823276): mitogen-activated protein kinase 12 [K04441; EC 2.7.11.24]
Mapk13 (119823839): mitogen-activated protein kinase 13 isoform X1 [K04441; EC 2.7.11.24]
Mapk14 (119823840): mitogen-activated protein kinase 14 isoform X1 [K04441; EC 2.7.11.24]
Rela (119803437): transcription factor p65 isoform X1 [K04735]
Nfkb1 (119801102): nuclear factor NF-kappa-B p105 subunit isoform X1 [K02580]
Mapk9 (119811270): LOW QUALITY PROTEIN: mitogen-activated protein kinase 9 [K04440; EC 2.7.11.24]
Mapk10 (119813574): mitogen-activated protein kinase 10 [K04440; EC 2.7.11.24]
Mapk8 (119827427): mitogen-activated protein kinase 8 isoform X1 [K04440; EC 2.7.11.24]
Diaph1 (119814294): LOW QUALITY PROTEIN: protein diaphanous homolog 1 [K05740]
119814535: Ras-related C3 botulinum toxin substrate 1 [K04392]
Rac1 (119824999): ras-related C3 botulinum toxin substrate 1 isoform X1 [K04392]
119806427: cell division control protein 42 homolog [K04393]
Cdc42 (119816496): cell division control protein 42 homolog [K04393]
Hras (119800249): GTPase HRas isoform X1 [K02833]
119804230: GTPase KRas [K07827]
Kras (119806318): GTPase KRas isoform X1 [K07827]
Nras (119801497): GTPase NRas [K07828]
Pik3cd (119816315): phosphatidylinositol 4,5-bisphosphate 3-kinase catalytic subunit delta isoform isoform X1 [K00922; EC 2.7.1.153]
Pik3cb (119810503): phosphatidylinositol 4,5-bisphosphate 3-kinase catalytic subunit beta isoform isoform X1 [K00922; EC 2.7.1.153]
Pik3ca (119826317): LOW QUALITY PROTEIN: phosphatidylinositol 4,5-bisphosphate 3-kinase catalytic subunit alpha isoform [K00922; EC 2.7.1.153]
Pik3r1 (119808979): phosphatidylinositol 3-kinase regulatory subunit alpha isoform X1 [K02649]
119817743: phosphoinositide-3-kinase regulatory subunit alpha/beta/delta [K02649]
Pik3r2 (119812102): phosphatidylinositol 3-kinase regulatory subunit beta [K02649]
Akt1 (119818643): RAC-alpha serine/threonine-protein kinase isoform X1 [K04456; EC 2.7.11.1]
Akt2 (119820487): RAC-beta serine/threonine-protein kinase [K04456; EC 2.7.11.1]
Akt3 (119827246): RAC-gamma serine/threonine-protein kinase isoform X1 [K04456; EC 2.7.11.1]
Nos3 (119807052): LOW QUALITY PROTEIN: nitric oxide synthase, endothelial [K13242; EC 1.14.13.39]
Foxo1 (119826452): forkhead box protein O1 [K07201]
Bcl2 (119827718): apoptosis regulator Bcl-2 [K02161]
Bax (119802627): apoptosis regulator BAX isoform X1 [K02159]
Casp3 (119812861): caspase-3 [K02187; EC 3.4.22.56]
Jak2 (119822265): tyrosine-protein kinase JAK2 isoform X1 [K04447; EC 2.7.10.2]
Stat3 (119811206): signal transducer and activator of transcription 3 isoform X1 [K04692]
Pim1 (119823790): serine/threonine-protein kinase pim-1 [K04702; EC 2.7.11.1]
Nfatc1 (119814795): nuclear factor of activated T-cells, cytoplasmic 1 isoform X1 [K04446]
Stat1 (119803912): signal transducer and activator of transcription 1-alpha/beta [K11220]
119812127: signal transducer and activator of transcription 5A [K11223]
119811038: signal transducer and activator of transcription 5B [K11224]
Ccnd1 (119827335): G1/S-specific cyclin-D1 [K04503]
Cdk4 (119803317): cyclin-dependent kinase 4 [K02089; EC 2.7.11.22]
Egr1 (119814710): early growth response protein 1 [K09203]

Compounds on the reference map, across all species
D-Glucose; Calcium cation; Diacylglycerol; N-Acylsphingosine; D-myo-Inositol 1,4,5-trisphosphate; [Protein]-N(epsilon)-(carboxymethyl)lysine; [Protein]-N(epsilon)-(carboxyethyl)lysine; [Protein]-pyrraline; [Protein]-pentosidine

Related pathways
MAPK signaling pathway; Calcium signaling pathway; Cell cycle; PI3K-Akt signaling pathway; TGF-beta signaling pathway; Renin-angiotensin system; JAK-STAT signaling pathway
